Gut microbiome atlas model msp_0669: Fatty acid biosynthesis
Organism: unclassified Ruminococcaceae (metagenomic species pangenome msp_0669)
33 reactions.
The model file names no subsystems; reactions are grouped by the subsystem or pathway that their identifiers have in BiGG, VMH, KEGG or MetaCyc, so a group may be only a fragment of its pathway.

1. Acetyl-CoA:carbon-dioxide ligase (ADP-forming), EC 6.4.1.2
   ATP + Acetyl-CoA + H2CO3 ⇌ ADP + Phosphate + H+ + Malonyl-CoA  (cytosol)

2. malonyl-ACP:[acyl-carrier-protein] transferase, EC 2.3.1.0, 2.3.1.39, 2.3.1.85, 2.3.1.86
   Malonyl-CoA + ACP ⇌ CoA + Malonyl-acyl-carrierprotein-  (cytosol)

3. Octanoyl-[acyl-carrier protein]:malonyl-[acyl-carrier-protein], EC 2.3.1.41, 2.3.1.85, 2.3.1.86, 2.3.1.179, 2.3.1.180
   H+ + Octanoyl-ACP + Malonyl-acyl-carrierprotein- → CO2 + 3-oxodecanoyl-acp + ACP  (cytosol)

4. (3R)-3-Hydroxydecanoyl-[acyl-carrier-protein]:NADP+ oxidoreductase, EC 1.1.1.100, 2.3.1.85, 2.3.1.86
   NADPH + H+ + 3-oxodecanoyl-acp → NADP + (R)-3-Hydroxydecanoyl-[acyl-carrier protein]  (cytosol)

5. (3R)-3-Hydroxybutanoyl-[acyl-carrier-protein] hydro-lyase, EC 2.3.1.85, 2.3.1.86, 4.2.1.58, 4.2.1.60, 4.2.1.61
   (R)-3-Hydroxydecanoyl-[acyl-carrier protein] ⇌ H2O + (2E)-Decenoyl-[acp]  (cytosol)

6. Decanoyl-[acyl-carrier protein]:malonyl-CoA, EC 1.3.1.9, 2.3.1.86
   NADH + H+ + (2E)-Decenoyl-[acp] → NAD + Decanoyl-ACP  (cytosol)

7. Decanoyl-[acyl-carrier protein]:malonyl-[acyl-carrier-protein], EC 2.3.1.41, 2.3.1.85, 2.3.1.86, 2.3.1.179, 2.3.1.180
   H+ + Decanoyl-ACP + Malonyl-acyl-carrierprotein- → CO2 + 3-oxododecanoyl-acp + ACP  (cytosol)

8. (3R)-3-Hydroxydodecanoyl-[acyl-carrier-protein]:NADP+ oxidoreductase, EC 1.1.1.100, 2.3.1.85, 2.3.1.86
   NADPH + H+ + 3-oxododecanoyl-acp → NADP + D-3-Hydroxydodecanoyl-[acp]  (cytosol)

9. (3R)-3-Hydroxybutanoyl-[acyl-carrier-protein] hydro-lyase, EC 2.3.1.85, 2.3.1.86, 4.2.1.58, 4.2.1.60, 4.2.1.61
   D-3-Hydroxydodecanoyl-[acp] ⇌ H2O + (2E)-Dodecenoyl-[acp]  (cytosol)

10. Dodecanoyl-[acyl-carrier protein]:malonyl-CoA, EC 1.3.1.9, 2.3.1.86
   NADH + H+ + (2E)-Dodecenoyl-[acp] → NAD + Dodecanoyl-ACP  (cytosol)

11. dodecanoyl-[acyl-carrier-protein]:malonyl-[acyl-carrier-protein], EC 2.3.1.41, 2.3.1.85, 2.3.1.86, 2.3.1.179, 2.3.1.180
   H+ + Dodecanoyl-ACP + Malonyl-acyl-carrierprotein- → CO2 + 3-oxotetradecanoyl-acp + ACP  (cytosol)

12. (3R)-3-Hydroxytetradecanoyl-[acyl-carrier-protein]:NADP+, EC 1.1.1.100, 2.3.1.85, 2.3.1.86
   NADPH + H+ + 3-oxotetradecanoyl-acp → NADP + HMA  (cytosol)

13. (3R)-3-Hydroxypalmitoyl-[acyl-carrier-protein] hydro-lyase, EC 2.3.1.85, 2.3.1.86, 4.2.1.61
   HMA ⇌ H2O + (2E)-Tetradecenoyl-[acp]  (cytosol)

14. Tetradecanoyl-[acyl-carrier protein]:malonyl-CoA, EC 1.3.1.9, 2.3.1.86
   NADH + H+ + (2E)-Tetradecenoyl-[acp] → NAD + Myristoyl-ACP  (cytosol)

15. Tetradecanoyl-[acyl-carrier protein]:malonyl-[acyl-carrier-protein], EC 2.3.1.41, 2.3.1.85, 2.3.1.86, 2.3.1.179, 2.3.1.180
   H+ + Myristoyl-ACP + Malonyl-acyl-carrierprotein- → CO2 + 3-oxohexadecanoyl-acp + ACP  (cytosol)

16. (3R)-3-Hydroxypalmitoyl-[acyl-carrier-protein]:NADP+ oxidoreductase, EC 1.1.1.100, 2.3.1.85, 2.3.1.86
   NADPH + H+ + 3-oxohexadecanoyl-acp → NADP + R-3-hydroxypalmitoyl-acyl-carrierprotein-  (cytosol)

17. (3R)-3-Hydroxypalmitoyl-[acyl-carrier-protein] hydro-lyase, EC 2.3.1.85, 2.3.1.86, 4.2.1.61
   R-3-hydroxypalmitoyl-acyl-carrierprotein- ⇌ H2O + (2E)-Hexadecenoyl-[acp]  (cytosol)

18. Hexadecanoyl-[acyl-carrier protein]:malonyl-CoA, EC 1.3.1.9, 2.3.1.86
   NADH + H+ + (2E)-Hexadecenoyl-[acp] → NAD + hexadecanoyl-acp  (cytosol)

19. butyryl-[acyl-carrier protein]:malonyl-[acyl-carrier-protein], EC 2.3.1.41, 2.3.1.85, 2.3.1.86, 2.3.1.179, 2.3.1.180
   H+ + Butyryl-ACP + Malonyl-acyl-carrierprotein- → CO2 + 3-Oxohexanoyl-[acp] + ACP  (cytosol)

20. (3R)-3-Hydroxyhexanoyl-[acyl-carrier-protein]:NADP+ oxidoreductase, EC 1.1.1.100, 2.3.1.85, 2.3.1.86
   NADPH + H+ + 3-Oxohexanoyl-[acp] → NADP + D-3-Hydroxyhexanoyl-[acp]  (cytosol)

21. (3R)-3-Hydroxybutanoyl-[acyl-carrier-protein] hydro-lyase, EC 2.3.1.85, 2.3.1.86, 4.2.1.58
   D-3-Hydroxyhexanoyl-[acp] ⇌ H2O + (2E)-Hexenoyl-[acp]  (cytosol)

22. Hexanoyl-[acyl-carrier protein]:malonyl-CoA, EC 1.3.1.9, 2.3.1.86
   NADH + H+ + (2E)-Hexenoyl-[acp] → NAD + Hexanoyl-ACP  (cytosol)

23. hexanoyl-[acyl-carrier protein]:malonyl-[acyl-carrier-protein], EC 2.3.1.41, 2.3.1.85, 2.3.1.86, 2.3.1.179, 2.3.1.180
   H+ + Hexanoyl-ACP + Malonyl-acyl-carrierprotein- → CO2 + 3-oxooctanoyl-acp + ACP  (cytosol)

24. (3R)-3-Hydroxyoctanoyl-[acyl-carrier-protein]:NADP+ oxidoreductase, EC 1.1.1.100, 2.3.1.85, 2.3.1.86
   NADPH + H+ + 3-oxooctanoyl-acp → NADP + (R)-3-Hydroxyoctanoyl-[acyl-carrier protein]  (cytosol)

25. (3R)-3-Hydroxybutanoyl-[acyl-carrier-protein] hydro-lyase, EC 2.3.1.85, 2.3.1.86, 4.2.1.58, 4.2.1.59, 4.2.1.61
   (R)-3-Hydroxyoctanoyl-[acyl-carrier protein] ⇌ H2O + (2E)-Octenoyl-[acp]  (cytosol)

26. Octanoyl-[acyl-carrier protein]:malonyl-CoA, EC 1.3.1.9, 2.3.1.86
   NADH + H+ + (2E)-Octenoyl-[acp] → NAD + Octanoyl-ACP  (cytosol)

27. Acyl-[acyl-carrier-protein]:malonyl-[acyl-carrier-protein], EC 2.3.1.41, 2.3.1.85, 2.3.1.86, 2.3.1.179, 2.3.1.180
   H+ + Malonyl-acyl-carrierprotein- + Acetyl-ACP → CO2 + Acetoacetyl-ACP + ACP  (cytosol)

28. (3R)-3-Hydroxybutanoyl-[acyl-carrier protein]:NADP+ oxidoreductase, EC 1.1.1.100, 2.3.1.85, 2.3.1.86
   NADP + (R)-3-Hydroxybutanoyl-[acyl-carrier protein] ⇌ NADPH + H+ + Acetoacetyl-ACP  (cytosol)

29. (3R)-3-Hydroxybutanoyl-[acyl-carrier-protein] hydro-lyase, EC 4.2.1.58
   (R)-3-Hydroxybutanoyl-[acyl-carrier protein] ⇌ H2O + But-2-enoyl-[acyl-carrier protein]  (cytosol)

30. Butyryl-[acyl-carrier protein]:malonyl-CoA, EC 1.3.1.9, 2.3.1.86
   NADH + H+ + But-2-enoyl-[acyl-carrier protein] → NAD + Butyryl-ACP  (cytosol)

31. 3oxoacyl-acp reductase (c18:0), EC 1.1.1.100
   NADPH + H+ + 3-Oxostearoyl-[acp] → NADP + 3-Hydroxystearoyl-[acp]  (cytosol)

32. 3hydroxyacyl-acp dehydratase (c18:0), EC 4.2.1.-
   H2O + (2E)-Octadecenoyl-[acp] → 3-Hydroxystearoyl-[acp]  (cytosol)

33. rxn07579, EC 1.3.1.-
   NADH + H+ + (2E)-Octadecenoyl-[acp] → NAD + Stearoyl-[acyl-carrier protein]  (cytosol)